Propanoate degradation in Rothia nasimurium

Class: Organic acid metabolism. Proteins placed by automatic annotation (unreviewed entries).

Member: aconitate hydratase (EC 4.2.1.3). Genes: A7979_02065 (A0A1Y1RQL0)
  citrate = D-threo-isocitrate [RHEA:10336]
Member: methylisocitrate lyase (EC 4.1.3.30). Genes: A7979_11115 (A0A1Y1RR83)
  (2S,3R)-3-hydroxybutane-1,2,3-tricarboxylate = pyruvate + succinate [RHEA:16809]
Member: 3-isopropylmalate dehydratase (EC 4.2.1.33). Genes: leuC (A7979_01645, A0A1Y1RS52)
  (2R,3S)-3-isopropylmalate = (2S)-2-isopropylmalate [RHEA:32287]
